AGORA2 Prevotella enoeca JCM 12259: NAD metabolism
Organism: Prevotella enoeca JCM 12259
14 reactions and 14 genes.
Reactions are grouped by the subsystem they have in other AGORA2 strains.

reaction | equation | compartment | EC | gene rule | PMID
NAD Kinase | ATP + NAD+ -> ADP + H+ + NADP+ | cytoplasm | 2.7.1.23 | g.242258.CDS.399 | -
NAD kinase (dTTP) | dTTP + NAD+ -> dTDP + H+ + NADP+ | cytoplasm | 2.7.1.23 | g.242258.CDS.399 | -
nicotinamide-nucleotide adenylyltransferase | ATP + H+ + NMN -> NAD+ + Diphosphate | cytoplasm | 2.7.7.1, 2.7.7.18 | g.242258.CDS.508 | -
NMN phosphatase | ADP + H+ + NMN -> ATP + N-Ribosylnicotinamide | cytoplasm | 3.1.3.2 | g.242258.CDS.765 | -
Purine-Nucleoside Phosphorylase | phosphate + N-Ribosylnicotinamide <-> H+ + Nicotinamide + alpha-D-Ribose 1-phosphate | cytoplasm | 2.4.2.-, 2.4.2.1 | g.242258.CDS.1842 or g.242258.CDS.2727 | -
nicotinamidase | H2O + Nicotinamide -> Nicotinate + Ammonium | cytoplasm | 3.5.1.19 | g.242258.CDS.315 | -
NAPRTase | H+ + Nicotinate + 5-Phospho-alpha-D-ribose 1-diphosphate -> Nicotinate D-ribonucleotide + Diphosphate | cytoplasm | 2.4.2.11 | g.242258.CDS.646 or g.242258.CDS.706 | -
Nicotinate-Nucleotide Adenylyltransferase | ATP + H+ + Nicotinate D-ribonucleotide -> Deamino-NAD+ + Diphosphate | cytoplasm | 2.7.7.1, 2.7.7.18 | g.242258.CDS.508 or g.242258.CDS.508 | -
NAD synthase (nh3) | ATP + Deamino-NAD+ + Ammonium -> AMP + H+ + NAD+ + Diphosphate | cytoplasm | 6.3.1.5, 6.3.5.1 | g.242258.CDS.1142 | -
NAD Synthase (Glutamine-Hydrolysing) | ATP + Deamino-NAD+ + L-glutamine + H2O -> AMP + L-glutamate + H+ + NAD+ + Diphosphate | cytoplasm | 6.3.5.1 | g.242258.CDS.1142 | -
Nicotinate-nucleotide dimethylbenzimidazole phosphoribosyltransferase | 5,6-Dimethylbenzimidazole + Nicotinate D-ribonucleotide -> N1-(5-Phospho-alpha-D-ribosyl)-5,6-dimethylbenzimidazole + H+ + Nicotinate | cytoplasm | 2.4.2.21 | g.242258.CDS.2733 | -
nucleotide phosphatase | H+ + Nicotinate + alpha-D-Ribose 1-phosphate <-> Nicotinate D-ribonucleoside + phosphate | cytoplasm | 2.4.2.1 | g.242258.CDS.1842 or g.242258.CDS.2727 | -
Nicotinate D-Ribonucleotide Phosphohydrolase | H2O + Nicotinate D-ribonucleotide -> Nicotinate D-ribonucleoside + phosphate | cytoplasm | 3.1.3.-, 3.1.3.5 | g.242258.CDS.1435 or g.242258.CDS.2153 or g.242258.CDS.1115 | -
Nicotinate-Nucleotide Diphosphorylase (Carboxylating) | 2 H+ + 5-Phospho-alpha-D-ribose 1-diphosphate + quinolinate(2-) -> CO2 + Nicotinate D-ribonucleotide + Diphosphate | cytoplasm | 2.4.2.19 | g.242258.CDS.2177 | -

Genes: g.242258.CDS.399, g.242258.CDS.1142, g.242258.CDS.646, g.242258.CDS.706, g.242258.CDS.508, g.242258.CDS.765, g.242258.CDS.315, g.242258.CDS.2733, g.242258.CDS.2177, g.242258.CDS.1842, g.242258.CDS.2727, g.242258.CDS.1435, g.242258.CDS.2153, g.242258.CDS.1115